# Porphyrin metabolism - Scedosporium apiospermum
KEGG pathway sapo00860
Organism: Scedosporium apiospermum (Eukaryotes > Fungi > Ascomycetes > Sordariomycetes)
Genes are placed on KEGG's reference pathway by orthology. The organism may not use every step.
Class: Metabolism > Metabolism of cofactors and vitamins

Porphyrins are a group of chemical compounds with the backbone ring structure consisting of four linked pyrrole units. Metal complexes of porphyrins, as well as those of corrinoids with the one-carbon shorter ring structure, play important biological roles. They include iron-containing heme, magnesium-containing chlorophyll, nickel-containing coenzyme F430 and cobalt-containing cobamide (such as vitamin B12 coenzyme) as shown in this map.

Heme biosynthesis, plants and bacteria, glutamate => heme (module M00121, partly present)
1. L-Glutamate => L-Glutamyl-tRNA(Glu). tRNA(Glu) + L-Glutamate + ATP <=> L-Glutamyl-tRNA(Glu) + Diphosphate + AMP (R05578, EC 6.1.1.17). Catalysed by glutamyl-tRNA synthetase: SAPIO_CDS9735.
2. L-Glutamyl-tRNA(Glu) => (S)-4-Amino-5-oxopentanoate. Reaction R04109. No gene is listed for this step.
3. (S)-4-Amino-5-oxopentanoate => 5-Aminolevulinate. Reaction R02272. No gene is listed for this step.
4. 5-Aminolevulinate => Porphobilinogen. 2 5-Aminolevulinate <=> Porphobilinogen + 2 H2O (R00036, EC 4.2.1.24). Catalysed by porphobilinogen synthase: SAPIO_CDS10691.
5. Porphobilinogen => Hydroxymethylbilane. Reaction R00084. No gene is listed for this step.
6. Hydroxymethylbilane => Uroporphyrinogen III. Reaction R03165. No gene is listed for this step.
7. Uroporphyrinogen III => Coproporphyrinogen III. Uroporphyrinogen III <=> Coproporphyrinogen III + 4 CO2 (R03197, EC 4.1.1.37). Catalysed by uroporphyrinogen decarboxylase: SAPIO_CDS3173.
8. Coproporphyrinogen III => Protoporphyrinogen IX. Coproporphyrinogen III + Oxygen <=> Protoporphyrinogen IX + 2 CO2 + 2 H2O (R03220, EC 1.3.3.3). Catalysed by coproporphyrinogen III oxidase: SAPIO_CDS7869.
9. Protoporphyrinogen IX => Protoporphyrin. Protoporphyrinogen IX + 3 Oxygen <=> Protoporphyrin + 3 Hydrogen peroxide (R03222, EC 1.3.3.4). Catalysed by protoporphyrinogen/coproporphyrinogen III oxidase: SAPIO_CDS3694.
10. Protoporphyrin => Heme. Reaction R00310. No gene is listed for this step.

Further reactions
  Uroporphyrinogen III => Precorrin 2. 2 S-Adenosyl-L-methionine + Uroporphyrinogen III <=> 2 S-Adenosyl-L-homocysteine + Precorrin 2 (R03194, EC 2.1.1.107). Catalysed by uroporphyrin-III C-methyltransferase: SAPIO_CDS10148.
  Precorrin 2 => Sirohydrochlorin. Precorrin 2 + NAD+ <=> Sirohydrochlorin + NADH + H+ (R03947, EC 1.3.1.76). Catalysed by precorrin-2 dehydrogenase / sirohydrochlorin ferrochelatase: SAPIO_CDS1496.
  Coproporphyrinogen III => Coproporphyrin III. Coproporphyrinogen III + 3 Oxygen <=> Coproporphyrin III + 3 Hydrogen peroxide (R04178, EC 1.3.3.15). Catalysed by protoporphyrinogen/coproporphyrinogen III oxidase: SAPIO_CDS3694.
  Glycine => 5-Aminolevulinate. Succinyl-CoA + Glycine <=> 5-Aminolevulinate + CoA + CO2 (R00830, EC 2.3.1.37). Catalysed by 5-aminolevulinate synthase: SAPIO_CDS2968.
  Sirohydrochlorin => Siroheme. Siroheme + 2 H+ <=> Fe2+ + Sirohydrochlorin (R02864, EC 4.99.1.4). Catalysed by precorrin-2 dehydrogenase / sirohydrochlorin ferrochelatase: SAPIO_CDS1496.
  Uroporphyrinogen I => Coproporphyrinogen I. Uroporphyrinogen I <=> Coproporphyrinogen I + 4 CO2 (R04972, EC 4.1.1.37). Catalysed by uroporphyrinogen decarboxylase: SAPIO_CDS3173.
  Fe2+ => Fe3+. Oxygen + 4 Fe2+ + 4 H+ <=> 4 Fe3+ + 2 H2O (R00078, EC 1.16.3.1). Catalysed by frataxin: SAPIO_CDS0930.
  Bilirubin => Biliverdin. 2 Bilirubin + Oxygen <=> 2 Biliverdin + 2 H2O (R02394, EC 1.3.3.5). Catalysed by bilirubin oxidase: SAPIO_CDS4629.
  Heme => Cytochrome c. Cytochrome c <=> Apocytochrome c + Heme (R02480, EC 4.4.1.17). Catalysed by cytochrome c heme-lyase: SAPIO_CDS6244.
  Heme O => Heme A. Heme O + H2O + 2 Acceptor <=> Heme A + 2 Reduced acceptor (R07412, EC 1.17.99.9). Catalysed by heme a synthase: SAPIO_CDS8176.
